Detoxification

Organism: Chara braunii
Source: Plant Reactome R-CBA-9613003

Inferred computationally, by protein orthology, from the curated rice pathway; names of forms and residue numbers follow that pathway's proteins.

Parent pathway: Metabolism and regulation
Child pathways:
- Reactive oxygen species (ROS) homeostasis

Members (sub-pathways included) (3): CBR_g17032, CBR_g29363, CBR_g49466
Oryza sativa Japonica Group genes: RBOHE, RBOHF